Purine metabolism - Ceratina calcarata (carpenter bee)
KEGG pathway ccal00230
Organism: Ceratina calcarata (carpenter bee) (Eukaryotes > Animals > Insects > Hymenoptera)
Derived from the reference map by orthology, which does not show that the pathway is active here.
Class: Metabolism > Nucleotide metabolism

De novo purine biosynthesis, PRPP + glutamine => IMP (module M00048, complete in this genome):
(1) 5-Phospho-alpha-D-ribose 1-diphosphate + L-Glutamine => 5-Phosphoribosylamine. 5-Phosphoribosylamine + Diphosphate + L-Glutamate <=> L-Glutamine + 5-Phospho-alpha-D-ribose 1-diphosphate + H2O (R01072, EC 2.4.2.14). Catalysed by amidophosphoribosyltransferase: 108629226.
(2) 5-Phosphoribosylamine => 5'-Phosphoribosylglycinamide. ATP + 5-Phosphoribosylamine + Glycine <=> ADP + Orthophosphate + 5'-Phosphoribosylglycinamide (R04144, EC 6.3.4.13). Catalysed by phosphoribosylamine--glycine ligase / phosphoribosylglycinamide formyltransferase / phosphoribosylformylglycinamidine cyclo-ligase: Gart (108628546).
(3) 5'-Phosphoribosylglycinamide => 5'-Phosphoribosyl-N-formylglycinamide. 10-Formyltetrahydrofolate + 5'-Phosphoribosylglycinamide <=> Tetrahydrofolate + 5'-Phosphoribosyl-N-formylglycinamide (R04325, EC 2.1.2.2). Catalysed by phosphoribosylamine--glycine ligase / phosphoribosylglycinamide formyltransferase / phosphoribosylformylglycinamidine cyclo-ligase: Gart.
(4) 5'-Phosphoribosyl-N-formylglycinamide => 2-(Formamido)-N1-(5'-phosphoribosyl)acetamidine. ATP + 5'-Phosphoribosyl-N-formylglycinamide + L-Glutamine + H2O <=> ADP + Orthophosphate + 2-(Formamido)-N1-(5'-phosphoribosyl)acetamidine + L-Glutamate (R04463, EC 6.3.5.3). Catalysed by phosphoribosylformylglycinamidine synthase: Pfas (108629030).
(5) 2-(Formamido)-N1-(5'-phosphoribosyl)acetamidine => Aminoimidazole ribotide. ATP + 2-(Formamido)-N1-(5'-phosphoribosyl)acetamidine <=> ADP + Orthophosphate + Aminoimidazole ribotide (R04208, EC 6.3.3.1). Catalysed by phosphoribosylamine--glycine ligase / phosphoribosylglycinamide formyltransferase / phosphoribosylformylglycinamidine cyclo-ligase: Gart.
(6) Aminoimidazole ribotide => 5-Carboxyamino-1-(5-phospho-D-ribosyl)imidazole. Reaction R07404. No gene is listed for this step.
(7) 5-Carboxyamino-1-(5-phospho-D-ribosyl)imidazole <=> 1-(5-Phospho-D-ribosyl)-5-amino-4-imidazolecarboxylate. Reaction R07405. No gene is listed for this step.
* Alternative to steps 6-7: Aminoimidazole ribotide <=> 1-(5-Phospho-D-ribosyl)-5-amino-4-imidazolecarboxylate. 1-(5-Phospho-D-ribosyl)-5-amino-4-imidazolecarboxylate <=> Aminoimidazole ribotide + CO2 (R04209, EC 4.1.1.21). Catalysed by phosphoribosylaminoimidazole carboxylase / phosphoribosylaminoimidazole-succinocarboxamide synthase: Paics (108629228).
(8) 1-(5-Phospho-D-ribosyl)-5-amino-4-imidazolecarboxylate <=> 1-(5'-Phosphoribosyl)-5-amino-4-(N-succinocarboxamide)-imidazole. ATP + 1-(5-Phospho-D-ribosyl)-5-amino-4-imidazolecarboxylate + L-Aspartate <=> ADP + Orthophosphate + 1-(5'-Phosphoribosyl)-5-amino-4-(N-succinocarboxamide)-imidazole (R04591, EC 6.3.2.6). Catalysed by phosphoribosylaminoimidazole carboxylase / phosphoribosylaminoimidazole-succinocarboxamide synthase: Paics.
(9) 1-(5'-Phosphoribosyl)-5-amino-4-(N-succinocarboxamide)-imidazole <=> 1-(5'-Phosphoribosyl)-5-amino-4-imidazolecarboxamide. 1-(5'-Phosphoribosyl)-5-amino-4-(N-succinocarboxamide)-imidazole <=> Fumarate + 1-(5'-Phosphoribosyl)-5-amino-4-imidazolecarboxamide (R04559, EC 4.3.2.2). Catalysed by adenylosuccinate lyase: Adsl (108626148).
(10) 1-(5'-Phosphoribosyl)-5-amino-4-imidazolecarboxamide => 1-(5'-Phosphoribosyl)-5-formamido-4-imidazolecarboxamide. 10-Formyltetrahydrofolate + 1-(5'-Phosphoribosyl)-5-amino-4-imidazolecarboxamide <=> Tetrahydrofolate + 1-(5'-Phosphoribosyl)-5-formamido-4-imidazolecarboxamide (R04560, EC 2.1.2.3). Catalysed by phosphoribosylaminoimidazolecarboxamide formyltransferase / IMP cyclohydrolase: 108631840.
(11) 1-(5'-Phosphoribosyl)-5-formamido-4-imidazolecarboxamide <=> IMP. IMP + H2O <=> 1-(5'-Phosphoribosyl)-5-formamido-4-imidazolecarboxamide (R01127, EC 3.5.4.10). Catalysed by phosphoribosylaminoimidazolecarboxamide formyltransferase / IMP cyclohydrolase: 108631840.

Adenine ribonucleotide degradation, AMP => Urate (module M00958, complete in this genome):
(1) AMP => IMP. AMP + H2O <=> IMP + Ammonia (R00181, EC 3.5.4.6). Catalysed by AMP deaminase: AMPdeam (108629332).
(2) IMP => Inosine. IMP + H2O <=> Inosine + Orthophosphate (R01126, EC 3.1.3.5). Catalysed by 5'-nucleotidase: Nt5b (108631860); 5'-nucleotidase: 108627667.
(3) From the substrate of step 1: AMP => Adenosine. AMP + H2O <=> Adenosine + Orthophosphate (R00183, EC 3.1.3.5). Catalysed by 5'-nucleotidase: Nt5b; 5'-nucleotidase: 108627667.
(4) Adenosine => Inosine. Adenosine + H2O <=> Inosine + Ammonia (R01560, EC 3.5.4.4). Catalysed by adenosine deaminase CECR1: 113464759.
(5) Inosine <=> Hypoxanthine. Inosine + Orthophosphate <=> Hypoxanthine + alpha-D-Ribose 1-phosphate (R01863, EC 2.4.2.1). Catalysed by purine-nucleoside phosphorylase: 108627257.
(6) Hypoxanthine => Xanthine. Hypoxanthine + NAD+ + H2O <=> Xanthine + NADH + H+ (R01768, EC 1.17.1.4). Catalysed by xanthine dehydrogenase/oxidase: 108630201, 108630202. Alternatively: Hypoxanthine + Oxygen + H2O <=> Xanthine + Hydrogen peroxide (R01769, EC 1.17.3.2). Catalysed by xanthine dehydrogenase/oxidase: 108630201, 108630202.
(7) Xanthine => Urate. Xanthine + NAD+ + H2O <=> Urate + NADH + H+ (R02103, EC 1.17.1.4). Catalysed by xanthine dehydrogenase/oxidase: 108630201, 108630202. Alternatively: Xanthine + H2O + Oxygen <=> Urate + Hydrogen peroxide (R02107, EC 1.17.3.2). Catalysed by xanthine dehydrogenase/oxidase: 108630201, 108630202.

Adenine ribonucleotide biosynthesis, IMP => ADP,ATP (module M00049, complete in this genome):
(1) IMP => N6-(1,2-Dicarboxyethyl)-AMP. GTP + IMP + L-Aspartate <=> GDP + Orthophosphate + N6-(1,2-Dicarboxyethyl)-AMP (R01135, EC 6.3.4.4). Catalysed by adenylosuccinate synthase: Adss (108628372).
(2) N6-(1,2-Dicarboxyethyl)-AMP => AMP. N6-(1,2-Dicarboxyethyl)-AMP <=> Fumarate + AMP (R01083, EC 4.3.2.2). Catalysed by adenylosuccinate lyase: Adsl.
(3) AMP <=> ADP. ATP + AMP <=> 2 ADP (R00127, EC 2.7.4.3). Catalysed by adenylate kinase: 108623448, Ak2 (108625592), Ak1 (108626571), 113464199; adenylate kinase: Ak6 (108630257); adenylate/nucleoside-diphosphate kinase: 108631100. Alternatively: Nucleoside triphosphate + AMP <=> NDP + ADP (R00333, EC 2.7.4.10). Catalysed by nucleoside-triphosphate--adenylate kinase: Ak3 (108623078).
(4) ADP <=> ATP. ATP + NDP <=> ADP + Nucleoside triphosphate (R00331, EC 2.7.4.6). Catalysed by nucleoside-diphosphate kinase: awd (108621969), 108624231, nmdyn-D7 (108626126); adenylate/nucleoside-diphosphate kinase: 108631100.

Guanine ribonucleotide biosynthesis, IMP => GDP,GTP (module M00050, complete in this genome):
(1) IMP => Xanthosine 5'-phosphate. IMP + NAD+ + H2O <=> Xanthosine 5'-phosphate + NADH + H+ (R01130, EC 1.1.1.205). Catalysed by IMP dehydrogenase: ras (108624606).
(2) Xanthosine 5'-phosphate => GMP. ATP + Xanthosine 5'-phosphate + Ammonia <=> AMP + Diphosphate + GMP (R01230, EC 6.3.5.2). Catalysed by GMP synthase (glutamine-hydrolysing): bur (108629159). Alternatively: ATP + Xanthosine 5'-phosphate + L-Glutamine + H2O <=> AMP + Diphosphate + GMP + L-Glutamate (R01231, EC 6.3.5.2). Catalysed by GMP synthase (glutamine-hydrolysing): bur.
(3) GMP <=> GDP. ATP + GMP <=> ADP + GDP (R00332, EC 2.7.4.8). Catalysed by guanylate kinase: 108624639.
(4) GDP <=> GTP. ATP + GDP <=> ADP + GTP (R00330, EC 2.7.4.6). Catalysed by nucleoside-diphosphate kinase: awd, 108624231, nmdyn-D7; adenylate/nucleoside-diphosphate kinase: 108631100.

Deoxyribonucleotide biosynthesis, ADP/GDP/CDP/UDP => dATP/dGTP/dCTP/dUTP (module M00053, complete in this genome):
(1) ADP => dADP. dADP + Thioredoxin disulfide + H2O <=> Thioredoxin + ADP (R02017, EC 1.17.4.1). Catalysed by ribonucleoside-diphosphate reductase subunit M1: RnrL (108622027); ribonucleoside-diphosphate reductase subunit M2: RnrS (108630539).
(2) dADP <=> dATP. ATP + dADP <=> ADP + dATP (R01137, EC 2.7.4.6). Catalysed by nucleoside-diphosphate kinase: awd, 108624231, nmdyn-D7; adenylate/nucleoside-diphosphate kinase: 108631100.
(3) New starting compound: GDP => dGDP. dGDP + Thioredoxin disulfide + H2O <=> GDP + Thioredoxin (R02019, EC 1.17.4.1). Catalysed by ribonucleoside-diphosphate reductase subunit M1: RnrL; ribonucleoside-diphosphate reductase subunit M2: RnrS.
(4) dGDP <=> dGTP. ATP + dGDP <=> ADP + dGTP (R01857, EC 2.7.4.6). Catalysed by nucleoside-diphosphate kinase: awd, 108624231, nmdyn-D7; adenylate/nucleoside-diphosphate kinase: 108631100.
(5) New starting compound: CDP => dCDP. dCDP + Thioredoxin disulfide + H2O <=> Thioredoxin + CDP (R02024, EC 1.17.4.1). Catalysed by ribonucleoside-diphosphate reductase subunit M1: RnrL; ribonucleoside-diphosphate reductase subunit M2: RnrS.
(6) dCDP => dCTP. ATP + dCDP <=> ADP + dCTP (R02326, EC 2.7.4.6). Catalysed by nucleoside-diphosphate kinase: awd, 108624231, nmdyn-D7; adenylate/nucleoside-diphosphate kinase: 108631100.
(7) New starting compound: UDP => dUDP. dUDP + Thioredoxin disulfide + H2O <=> Thioredoxin + UDP (R02018, EC 1.17.4.1). Catalysed by ribonucleoside-diphosphate reductase subunit M1: RnrL; ribonucleoside-diphosphate reductase subunit M2: RnrS.
(8) dUDP => dUTP. ATP + dUDP <=> ADP + dUTP (R02331, EC 2.7.4.6). Catalysed by nucleoside-diphosphate kinase: awd, 108624231, nmdyn-D7; adenylate/nucleoside-diphosphate kinase: 108631100.

Guanine ribonucleotide degradation, GMP => Urate (module M00959, partly present):
(1) GMP => Guanosine. GMP + H2O <=> Guanosine + Orthophosphate (R01227, EC 3.1.3.5). Catalysed by 5'-nucleotidase: Nt5b; 5'-nucleotidase: 108627667.
(2) Guanosine <=> Guanine. Guanosine + Orthophosphate <=> Guanine + alpha-D-Ribose 1-phosphate (R02147, EC 2.4.2.1). Catalysed by purine-nucleoside phosphorylase: 108627257.
(3) Guanine => Xanthine. Reaction R01676. No gene is listed for this step.
(4) Xanthine => Urate. Reaction R02103 (108630201, 108630202), as in step 7 of module M00958. Alternatively: Reaction R02107 (108630201, 108630202), as in step 7 of module M00958.

Further reactions:
* 5-Hydroxy-2-oxo-4-ureido-2,5-dihydro-1H-imidazole-5-carboxylate => (S)-Allantoin. 5-Hydroxy-2-oxo-4-ureido-2,5-dihydro-1H-imidazole-5-carboxylate <=> (S)-Allantoin + CO2 (R06604, EC 4.1.1.97). Catalysed by 2-oxo-4-hydroxy-4-carboxy-5-ureidoimidazoline decarboxylase: 108622451.
* D-Ribose 5-phosphate => 5-Phospho-alpha-D-ribose 1-diphosphate. ATP + D-Ribose 5-phosphate <=> AMP + 5-Phospho-alpha-D-ribose 1-diphosphate (R01049, EC 2.7.6.1). Catalysed by ribose-phosphate pyrophosphokinase: Prps (108625170).
* 1-(5'-Phosphoribosyl)-5-amino-4-imidazolecarboxamide <=> 5-Amino-4-imidazolecarboxyamide. 1-(5'-Phosphoribosyl)-5-amino-4-imidazolecarboxamide + Diphosphate <=> 5-Amino-4-imidazolecarboxyamide + 5-Phospho-alpha-D-ribose 1-diphosphate (R04378, EC 2.4.2.7). Catalysed by adenine phosphoribosyltransferase: Aprt (108629780).
* Adenine <=> Deoxyadenosine. Deoxyadenosine + Orthophosphate <=> Adenine + 2-Deoxy-D-ribose 1-phosphate (R02557, EC 2.4.2.1). Catalysed by purine-nucleoside phosphorylase: 108627257.
* Deoxyadenosine => dAMP. ATP + Deoxyadenosine <=> ADP + dAMP (R02089, EC 2.7.1.145). Catalysed by deoxynucleoside kinase: dnk (108626754).
* dAMP <=> dADP. ATP + dAMP <=> ADP + dADP (R01547, EC 2.7.4.3). Catalysed by adenylate kinase: 108623448, Ak2, Ak1, 113464199; adenylate kinase: Ak6; adenylate/nucleoside-diphosphate kinase: 108631100.
* dAMP <=> Deoxyadenosine. dAMP + H2O <=> Deoxyadenosine + Orthophosphate (R02088, EC 3.1.3.5, 3.1.3.89). Catalysed by 5'-nucleotidase: Nt5b; 5'-deoxynucleotidase: 108623906; 5'-nucleotidase: 108627667.
* Deoxyadenosine => Deoxyinosine. Deoxyadenosine + H2O <=> Deoxyinosine + Ammonia (R02556, EC 3.5.4.4). Catalysed by adenosine deaminase CECR1: 113464759.
* Deoxyinosine <=> Hypoxanthine. Deoxyinosine + Orthophosphate <=> Hypoxanthine + 2-Deoxy-D-ribose 1-phosphate (R02748, EC 2.4.2.1). Catalysed by purine-nucleoside phosphorylase: 108627257.
* Adenine => 8-Hydroxyadenine. Adenine + NAD+ + H2O <=> 8-Hydroxyadenine + NADH + H+ (R12987, EC 1.17.1.4). Catalysed by xanthine dehydrogenase/oxidase: 108630201, 108630202.
* 8-Hydroxyadenine => 2,8-Dihydroxyadenine. 8-Hydroxyadenine + NAD+ + H2O <=> 2,8-Dihydroxyadenine + NADH + H+ (R12988, EC 1.17.1.4). Catalysed by xanthine dehydrogenase/oxidase: 108630201, 108630202.
* 8-Hydroxyadenine => 2,8-Dihydroxyadenine. 8-Hydroxyadenine + H2O + Oxygen <=> 2,8-Dihydroxyadenine + Hydrogen peroxide (R12990, EC 1.17.3.2). Catalysed by xanthine dehydrogenase/oxidase: 108630201, 108630202.
* Adenine => 8-Hydroxyadenine. Adenine + H2O + Oxygen <=> 8-Hydroxyadenine + Hydrogen peroxide (R12989, EC 1.17.3.2). Catalysed by xanthine dehydrogenase/oxidase: 108630201, 108630202.
* AMP <=> Adenine. AMP + Diphosphate <=> Adenine + 5-Phospho-alpha-D-ribose 1-diphosphate (R00190, EC 2.4.2.7). Catalysed by adenine phosphoribosyltransferase: Aprt.
* Adenosine <=> AMP. ATP + Adenosine <=> ADP + AMP (R00185, EC 2.7.1.20). Catalysed by adenosine kinase: Adk2 (108627839), 108630293.
* Adenosine <=> Adenine. Adenosine + Orthophosphate <=> Adenine + alpha-D-Ribose 1-phosphate (R01561, EC 2.4.2.1). Catalysed by purine-nucleoside phosphorylase: 108627257.
* Xanthosine 5'-phosphate => Xanthosine. Xanthosine 5'-phosphate + H2O <=> Xanthosine + Orthophosphate (R02719, EC 3.1.3.5). Catalysed by 5'-nucleotidase: Nt5b; 5'-nucleotidase: 108627667.
* Xanthosine <=> Xanthine. Xanthosine + Orthophosphate <=> Xanthine + alpha-D-Ribose 1-phosphate (R02297, EC 2.4.2.1). Catalysed by purine-nucleoside phosphorylase: 108627257.
* P1,P4-Bis(5'-adenosyl)tetraphosphate => ATP. P1,P4-Bis(5'-adenosyl)tetraphosphate + H2O <=> ATP + AMP (R00184, EC 3.6.1.17). Catalysed by bis(5'-nucleosidyl)-tetraphosphatase: Apf (108622608).
* ATP => ADP. ATP + H2O <=> ADP + Orthophosphate (R00086, EC 3.6.1.15). Catalysed by nucleoside-triphosphatase: 108632142.
* ATP => 3',5'-Cyclic AMP. ATP <=> 3',5'-Cyclic AMP + Diphosphate (R00089, EC 4.6.1.1). Catalysed by adenylate cyclase: ACXD (108629629); adenylate cyclase 2: Adcy2 (108631101); adenylate cyclase 3: Ac3 (108626049); adenylate cyclase 5: 108628661; adenylate cyclase 8: Adcy8 (108626074); adenylate cyclase 9: Ac13E (108624324); adenylate cyclase 10: 108625533.
* 3',5'-Cyclic AMP => AMP. 3',5'-Cyclic AMP + H2O <=> AMP (R00191, EC 3.1.4.17, 3.1.4.53). Catalysed by cAMP-specific phosphodiesterase 4: dnc (108622108), 108622806; dual 3',5'-cyclic-AMP and -GMP phosphodiesterase 11: 108622930; calcium/calmodulin-dependent 3',5'-cyclic nucleotide phosphodiesterase: 108628838; cGMP-dependent 3',5'-cyclic phosphodiesterase: 108632764.
* GMP => IMP. IMP + Ammonia + NADP+ <=> GMP + NADPH + H+ (R01134, EC 1.7.1.7). Catalysed by GMP reductase: 108623225.
* GDP => GMP. GDP + H2O <=> GMP + Orthophosphate (R00328, EC 3.6.1.6). Catalysed by ectonucleoside triphosphate diphosphohydrolase 5/6: NTPase (108626285); soluble calcium-activated nucleotidase 1: 108629338.
* dGTP => dGMP. dGTP + H2O <=> dGMP + Diphosphate (R01855, EC 3.6.1.-). Catalysed by XTP/dITP diphosphohydrolase: 108629292.
* dGMP <=> Deoxyguanosine. dGMP + H2O <=> Deoxyguanosine + Orthophosphate (R01968, EC 3.1.3.5, 3.1.3.89). Catalysed by 5'-nucleotidase: Nt5b; 5'-deoxynucleotidase: 108623906; 5'-nucleotidase: 108627667.
* Deoxyguanosine <=> dGMP. ATP + Deoxyguanosine <=> ADP + dGMP (R01967, EC 2.7.1.145). Catalysed by deoxynucleoside kinase: dnk.
* dGMP <=> dGDP. ATP + dGMP <=> ADP + dGDP (R02090, EC 2.7.4.8). Catalysed by guanylate kinase: 108624639.
* N6-Succino-2-amino-2'-deoxyadenylate => dZMP. N6-Succino-2-amino-2'-deoxyadenylate <=> dZMP + Fumarate (R12851, EC 4.3.2.2). Catalysed by adenylosuccinate lyase: Adsl.
* dZMP => dZDP. dZMP + ATP <=> dZDP + ADP (R12852, EC 2.7.4.8). Catalysed by guanylate kinase: 108624639.
* dZDP => dZTP. dZDP + ATP <=> dZTP + ADP (R12853, EC 2.7.4.6). Catalysed by nucleoside-diphosphate kinase: awd, 108624231, nmdyn-D7.
* Deoxyguanosine <=> Guanine. Deoxyguanosine + Orthophosphate <=> Guanine + 2-Deoxy-D-ribose 1-phosphate (R01969, EC 2.4.2.1). Catalysed by purine-nucleoside phosphorylase: 108627257.
* Guanosine 3'-diphosphate 5'-triphosphate <=> Guanosine 3',5'-bis(diphosphate). Guanosine 3'-diphosphate 5'-triphosphate + H2O <=> Guanosine 3',5'-bis(diphosphate) + Orthophosphate (R03409, EC 3.6.1.11). Catalysed by exopolyphosphatase: 113464683.
* Guanosine 3',5'-bis(diphosphate) <=> GDP. Guanosine 3',5'-bis(diphosphate) + H2O <=> GDP + Diphosphate (R00336, EC 3.1.7.2). Catalysed by guanosine-3',5'-bis(diphosphate) 3'-pyrophosphohydrolase: Mesh1 (108624139).
* GTP => 3',5'-Cyclic GMP. GTP <=> 3',5'-Cyclic GMP + Diphosphate (R00434, EC 4.6.1.1, 4.6.1.2). Catalysed by adenylate cyclase: ACXD; guanylate cyclase, other: Gyc88E (108625964), 108626196, 108632334; adenylate cyclase 2: Adcy2; adenylate cyclase 3: Ac3; adenylate cyclase 5: 108628661; adenylate cyclase 8: Adcy8; adenylate cyclase 9: Ac13E; adenylate cyclase 10: 108625533; guanylate cyclase soluble subunit alpha: Gycalpha99B (108624087); guanylate cyclase soluble subunit beta: Gycbeta100B (108624073); guanylate cyclase 2F: 108627232; atrial natriuretic peptide receptor 1: 108630850, 108631565.
* 3',5'-Cyclic GMP => GMP. 3',5'-Cyclic GMP + H2O <=> GMP (R01234, EC 3.1.4.17, 3.1.4.35). Catalysed by dual 3',5'-cyclic-AMP and -GMP phosphodiesterase 11: 108622930; calcium/calmodulin-dependent 3',5'-cyclic nucleotide phosphodiesterase: 108628838; retinal rod rhodopsin-sensitive cGMP 3',5'-cyclic phosphodiesterase subunit delta: PrBP (108622228); high affinity cGMP-specific 3',5'-cyclic phosphodiesterase 9: Pde9 (108626438); cGMP-specific 3',5'-cyclic phosphodiesterase, invertebrate: Pde6 (108630739); cGMP-dependent 3',5'-cyclic phosphodiesterase: 108632764.
* GTP => P1,P4-Bis(5'-guanosyl) tetraphosphate. P1,P4-Bis(5'-guanosyl) tetraphosphate + H2O <=> GTP + GMP (R01232, EC 3.6.1.17). Catalysed by bis(5'-nucleosidyl)-tetraphosphatase: Apf.
* IDP <=> ITP. ATP + IDP <=> ADP + ITP (R00722, EC 2.7.4.6). Catalysed by nucleoside-diphosphate kinase: awd, 108624231, nmdyn-D7; adenylate/nucleoside-diphosphate kinase: 108631100.
* ITP => IMP. ITP + H2O <=> IMP + Diphosphate (R00720, EC 3.6.1.66). Catalysed by XTP/dITP diphosphohydrolase: 108629292.
* IDP => IMP. IDP + H2O <=> IMP + Orthophosphate (R00961, EC 3.6.1.6). Catalysed by ectonucleoside triphosphate diphosphohydrolase 5/6: NTPase; soluble calcium-activated nucleotidase 1: 108629338.
* ADP-ribose => D-Ribose 5-phosphate. ADP-ribose + H2O <=> AMP + D-Ribose 5-phosphate (R01054, EC 3.6.1.13). Catalysed by ADP-ribose diphosphatase: 108623113.
* alpha-D-Ribose 1-phosphate <=> D-Ribose 5-phosphate (R01057, EC 5.4.2.2, 5.4.2.7). Catalysed by phosphoglucomutase: Pgm1 (108630605); phosphoglucomutase / phosphopentomutase: Pgm2a (108624774).
* P1,P4-Bis(5'-xanthosyl) tetraphosphate => XTP. P1,P4-Bis(5'-xanthosyl) tetraphosphate + H2O <=> XTP + Xanthosine 5'-phosphate (R02805, EC 3.6.1.17). Catalysed by bis(5'-nucleosidyl)-tetraphosphatase: Apf.
* XTP => Xanthosine 5'-phosphate. XTP + H2O <=> Xanthosine 5'-phosphate + Diphosphate (R02720, EC 3.6.1.66). Catalysed by XTP/dITP diphosphohydrolase: 108629292.
* dIDP <=> dITP. ATP + dIDP <=> ADP + dITP (R03530, EC 2.7.4.6). Catalysed by nucleoside-diphosphate kinase: awd, 108624231, nmdyn-D7; adenylate/nucleoside-diphosphate kinase: 108631100.
* dITP => 2'-Deoxyinosine 5'-phosphate. dITP + H2O <=> 2'-Deoxyinosine 5'-phosphate + Diphosphate (R03531, EC 3.6.1.66). Catalysed by XTP/dITP diphosphohydrolase: 108629292.
* Sulfate => Adenylyl sulfate. ATP + Sulfate <=> Diphosphate + Adenylyl sulfate (R00529, EC 2.7.7.4). Catalysed by 3'-phosphoadenosine 5'-phosphosulfate synthase: Papss (108628346).
* Adenylyl sulfate => 3'-Phosphoadenylyl sulfate. ATP + Adenylyl sulfate <=> ADP + 3'-Phosphoadenylyl sulfate (R00509, EC 2.7.1.25). Catalysed by 3'-phosphoadenosine 5'-phosphosulfate synthase: Papss.

Modules complete in this genome:
* De novo purine biosynthesis, PRPP + glutamine => IMP (M00048)
* Adenine ribonucleotide biosynthesis, IMP => ADP,ATP (M00049)
* Guanine ribonucleotide biosynthesis, IMP => GDP,GTP (M00050)
* Deoxyribonucleotide biosynthesis, ADP/GDP/CDP/UDP => dATP/dGTP/dCTP/dUTP (M00053)
* PRPP biosynthesis, ribose-5P => PRPP (M00005)
* Adenine ribonucleotide degradation, AMP => Urate (M00958)
